Organism: Oropetium thomaeum
Source: MapMan bin assignment (PLAZA 5.0)

Genes assigned to this bin (1):
- Ot_Chr4_g07621

MapMan bin: Carbohydrate metabolism > starch metabolism > degradation > hydrolysis and phosphorolysis > plastidial alpha-glucan phosphorylase
Identifier: 3.2.3.3.4
Parent bin: Carbohydrate metabolism > starch metabolism > degradation > hydrolysis and phosphorolysis
